Pathway: Porphyrin metabolism - Halobacterium noricense
KEGG pathway hno00860
Organism: Halobacterium noricense (Prokaryotes > Archaea > Methanobacteriota > Halobacterium)
Genes are placed on KEGG's reference pathway by orthology. The organism may not use every step.
Class: Metabolism > Metabolism of cofactors and vitamins

Heme biosynthesis, archaea, siroheme => heme (module M00847, complete in this genome):
Step 1: Siroheme => 12,18-Didecarboxysiroheme. Siroheme <=> 12,18-Didecarboxysiroheme + 2 CO2 (R12000, EC 4.1.1.111). Catalysed by siroheme decarboxylase: LT974_12295, LT974_13005.
Step 2: 12,18-Didecarboxysiroheme <=> Fe-coproporphyrin III (R12001). Catalysed by Fe-coproporphyrin III synthase: LT974_10220.
Step 3: Fe-coproporphyrin III => Heme. Fe-coproporphyrin III + 2 S-Adenosyl-L-methionine <=> Heme + 2 CO2 + 2 5'-Deoxyadenosine + 2 L-Methionine (R12002, EC 1.3.98.6). Catalysed by AdoMet-dependent heme synthase: LT974_10210. Alternatively: Fe-coproporphyrin III + 2 Hydrogen peroxide <=> Heme + 2 CO2 + 4 H2O (R11522, EC 1.3.98.5). Catalysed by hydrogen peroxide-dependent heme synthase: LT974_13435.

Cobalamin biosynthesis, anaerobic, uroporphyrinogen III => sirohydrochlorin => cobyrinate a,c-diamide (module M00924, partly present):
Step 1: Uroporphyrinogen III => Precorrin 2. 2 S-Adenosyl-L-methionine + Uroporphyrinogen III <=> 2 S-Adenosyl-L-homocysteine + Precorrin 2 (R03194, EC 2.1.1.107). Catalysed by uroporphyrin-III C-methyltransferase: cobA (LT974_14460).
Step 2: Precorrin 2 => Sirohydrochlorin. Precorrin 2 + NAD+ <=> Sirohydrochlorin + NADH + H+ (R03947, EC 1.3.1.76). Catalysed by precorrin-2 dehydrogenase: LT974_12290.
Step 3: Sirohydrochlorin => Cobalt-sirohydrochlorin. Sirohydrochlorin + Cobalt ion <=> Cobalt-sirohydrochlorin + 2 H+ (R05807, EC 4.99.1.3). Catalysed by sirohydrochlorin cobaltochelatase: LT974_07200, LT974_11280.
Step 4: Cobalt-sirohydrochlorin => Cobalt-factor III. Cobalt-sirohydrochlorin + S-Adenosyl-L-methionine <=> Cobalt-factor III + S-Adenosyl-L-homocysteine (R05808, EC 2.1.1.151). Catalysed by precorrin-2/cobalt-factor-2 C20-methyltransferase: LT974_11245.
Step 5: Cobalt-factor III => Cobalt-precorrin 4. S-Adenosyl-L-methionine + Cobalt-factor III + Reduced acceptor <=> S-Adenosyl-L-homocysteine + Cobalt-precorrin 4 + Acceptor (R11580, EC 2.1.1.272). Catalysed by precorrin-3B C17-methyltransferase / cobalt-factor III methyltransferase: LT974_11260, cobJ (LT974_11265).
Step 6: Cobalt-precorrin 4 => Cobalt-precorrin 5A. Cobalt-precorrin 4 + S-Adenosyl-L-methionine <=> Cobalt-precorrin 5A + S-Adenosyl-L-homocysteine (R05810, EC 2.1.1.271). Catalysed by precorrin-4/cobalt-precorrin-4 C11-methyltransferase: LT974_11250.
Step 7: Cobalt-precorrin 5A => Cobalt-precorrin 5B. Cobalt-precorrin 5A + H2O <=> Cobalt-precorrin 5B + Acetaldehyde (R07772, EC 3.7.1.12). Catalysed by cobalt-precorrin 5A hydrolase: cbiG (LT974_11255).
Step 8: Cobalt-precorrin 5B => Cobalt-precorrin 6. Reaction R07773. No gene is listed for this step.
Step 9: Cobalt-precorrin 6 => Cobalt-dihydro-precorrin 6. Reaction R05812. No gene is listed for this step.
Step 10: Cobalt-dihydro-precorrin 6 => Cobalt-precorrin 7. Cobalt-dihydro-precorrin 6 + S-Adenosyl-L-methionine <=> Cobalt-precorrin 7 + S-Adenosyl-L-homocysteine + CO2 (R07774, EC 2.1.1.196). Catalysed by cobalt-precorrin-6B (C15)-methyltransferase: cbiT (LT974_11240).
Step 11: Cobalt-precorrin 7 => Cobalt-precorrin 8. Cobalt-precorrin 7 + S-Adenosyl-L-methionine <=> Cobalt-precorrin 8 + S-Adenosyl-L-homocysteine (R07775, EC 2.1.1.289). Catalysed by cobalt-precorrin-7 (C5)-methyltransferase: LT974_11310.
Step 12: Cobalt-precorrin 8 <=> Cobyrinate (R05814, EC 5.4.99.60). Catalysed by precorrin-8X/cobalt-precorrin-8 methylmutase: LT974_11305.
Step 13: Cobyrinate => Cob(II)yrinate a,c diamide. Cobyrinate + 2 L-Glutamine + 2 ATP + 2 H2O <=> Cob(II)yrinate a,c diamide + 2 L-Glutamate + 2 ADP + 2 Orthophosphate (R05815, EC 6.3.5.11). Catalysed by cobyrinic acid a,c-diamide synthase: LT974_11330.

Cobalamin biosynthesis, aerobic, uroporphyrinogen III => precorrin 2 => cobyrinate a,c-diamide (module M00925, partly present):
Step 1: Uroporphyrinogen III => Precorrin 2. Reaction R03194 (cobA), as in step 1 of module M00924.
Step 2: Precorrin 2 => Precorrin 3A. S-Adenosyl-L-methionine + Precorrin 2 <=> S-Adenosyl-L-homocysteine + Precorrin 3A + H+ (R03948, EC 2.1.1.130). Catalysed by precorrin-2/cobalt-factor-2 C20-methyltransferase: LT974_11245.
Step 3: Precorrin 3A => Precorrin 3B. Reaction R05217. No gene is listed for this step.
Step 4: Precorrin 3B => Precorrin 4. S-Adenosyl-L-methionine + Precorrin 3B <=> S-Adenosyl-L-homocysteine + Precorrin 4 (R05180, EC 2.1.1.131). Catalysed by precorrin-3B C17-methyltransferase / cobalt-factor III methyltransferase: LT974_11260, cobJ.
Step 5: Precorrin 4 => Precorrin 5. S-Adenosyl-L-methionine + Precorrin 4 <=> S-Adenosyl-L-homocysteine + Precorrin 5 (R05181, EC 2.1.1.133). Catalysed by precorrin-4/cobalt-precorrin-4 C11-methyltransferase: LT974_11250.
Step 6: Precorrin 5 => Precorrin 6X. Precorrin 6X + Acetate + S-Adenosyl-L-homocysteine <=> Precorrin 5 + S-Adenosyl-L-methionine + H2O (R05219, EC 2.1.1.152). Catalysed by precorrin-6A synthase: LT974_03625.
Step 7: Precorrin 6X => Precorrin 6Y. Reaction R05150. No gene is listed for this step.
Step 8: Precorrin 6Y => Precorrin 8X. Reaction R05149. No gene is listed for this step.
Step 9: Precorrin 8X <=> Hydrogenobyrinate (R05177, EC 5.4.99.61). Catalysed by precorrin-8X/cobalt-precorrin-8 methylmutase: LT974_11305.
Step 10: Hydrogenobyrinate => Hydrogenobyrinate a,c diamide. Hydrogenobyrinate + 2 L-Glutamine + 2 ATP + 2 H2O <=> Hydrogenobyrinate a,c diamide + 2 Orthophosphate + 2 L-Glutamate + 2 ADP (R05224, EC 6.3.5.9). Catalysed by cobyrinic acid a,c-diamide synthase: LT974_11330.
Step 11: Hydrogenobyrinate a,c diamide => Cob(II)yrinate a,c diamide. Hydrogenobyrinate a,c diamide + Cobalt ion + ATP + H2O <=> Cob(II)yrinate a,c diamide + Orthophosphate + ADP + H+ (R05227, EC 6.6.1.2). Catalysed by cobaltochelatase CobN: cobN (LT974_11300).

Siroheme biosynthesis, glutamyl-tRNA => siroheme (module M00846, partly present):
Step 1: L-Glutamyl-tRNA(Glu) => (S)-4-Amino-5-oxopentanoate. L-Glutamyl-tRNA(Glu) + NADPH + H+ <=> (S)-4-Amino-5-oxopentanoate + tRNA(Glu) + NADP+ (R04109, EC 1.2.1.70). Catalysed by glutamyl-tRNA reductase: hemA (LT974_12285).
Step 2: (S)-4-Amino-5-oxopentanoate => 5-Aminolevulinate. 5-Aminolevulinate <=> (S)-4-Amino-5-oxopentanoate (R02272, EC 5.4.3.8). Catalysed by glutamate-1-semialdehyde 2,1-aminomutase: LT974_14440.
Step 3: 5-Aminolevulinate => Porphobilinogen. 2 5-Aminolevulinate <=> Porphobilinogen + 2 H2O (R00036, EC 4.2.1.24). Catalysed by porphobilinogen synthase: hemB (LT974_14435).
Step 4: Porphobilinogen => Hydroxymethylbilane. 4 Porphobilinogen + H2O <=> Hydroxymethylbilane + 4 Ammonia (R00084, EC 2.5.1.61). Catalysed by hydroxymethylbilane synthase: hemC (LT974_14455).
Step 5: Hydroxymethylbilane => Uroporphyrinogen III. Hydroxymethylbilane <=> Uroporphyrinogen III + H2O (R03165, EC 4.2.1.75). Catalysed by uroporphyrinogen-III synthase: LT974_14465.
Step 6: Uroporphyrinogen III => Precorrin 2. Reaction R03194 (cobA), as in step 1 of module M00924.
Step 7: Precorrin 2 => Sirohydrochlorin. Reaction R03947 (LT974_12290), as in step 2 of module M00924.
Step 8: Sirohydrochlorin => Siroheme. Reaction R02864. No gene is listed for this step.

Cobalamin biosynthesis, cobyrinate a,c-diamide => cobalamin (module M00122, partly present):
Step 1: Cob(II)yrinate a,c diamide => Adenosyl cobyrinate a,c diamide. 2 ATP + 2 Cob(II)yrinate a,c diamide + [Reduced NADPH---hemoprotein reductase] <=> 2 Triphosphate + 2 Adenosyl cobyrinate a,c diamide + [Oxidized NADPH---hemoprotein reductase] (R12184, EC 2.5.1.17). Catalysed by cob(I)alamin adenosyltransferase: LT974_11220; cob(I)alamin adenosyltransferase: LT974_11335.
Step 2: Adenosyl cobyrinate a,c diamide => Adenosyl cobyrinate hexaamide. Adenosyl cobyrinate a,c diamide + 4 L-Glutamine + 4 ATP + 4 H2O <=> Adenosyl cobyrinate hexaamide + 4 L-Glutamate + 4 Orthophosphate + 4 ADP (R05225, EC 6.3.5.10). Catalysed by adenosylcobyric acid synthase: LT974_11340.
Step 3: Adenosyl cobyrinate hexaamide => Adenosyl cobinamide. ATP + Adenosyl cobyrinate hexaamide + (R)-1-Aminopropan-2-ol <=> ADP + Orthophosphate + Adenosyl cobinamide (R07302, EC 6.3.1.10). Catalysed by adenosylcobinamide-phosphate synthase: cbiB (LT974_11345).
Step 4: Adenosyl cobinamide => Adenosyl cobinamide phosphate. Reaction R05221 or R06558. No gene is listed for this step.
Alternative to steps 3-4: Adenosyl cobyrinate hexaamide => Adenosyl cobinamide phosphate. Adenosyl cobyrinate hexaamide + D-1-Aminopropan-2-ol O-phosphate + ATP <=> Adenosyl cobinamide phosphate + ADP + Orthophosphate (R06529, EC 6.3.1.10). Catalysed by adenosylcobinamide-phosphate synthase: cbiB.
Step 5: Adenosyl cobinamide phosphate => Adenosine-GDP-cobinamide. Adenosyl cobinamide phosphate + GTP <=> Adenosine-GDP-cobinamide + Diphosphate (R05222, EC 2.7.7.62). Catalysed by adenosylcobinamide-phosphate guanylyltransferase: LT974_11355.
Step 6: New starting compound: Dimethylbenzimidazole => N1-(5-Phospho-alpha-D-ribosyl)-5,6-dimethylbenzimidazole. Reaction R04148. No gene is listed for this step.
Step 7: N1-(5-Phospho-alpha-D-ribosyl)-5,6-dimethylbenzimidazole => alpha-Ribazole. Reaction R04594. No gene is listed for this step.
Step 8: Adenosine-GDP-cobinamide + alpha-Ribazole => Cobamide coenzyme. Cobamide coenzyme + GMP <=> Adenosine-GDP-cobinamide + alpha-Ribazole (R05223, EC 2.7.8.26). Catalysed by adenosylcobinamide-GDP ribazoletransferase: cobS (LT974_11350).

Further reactions:
L-Glutamate => L-Glutamyl-tRNA(Glu). tRNA(Glu) + L-Glutamate + ATP <=> L-Glutamyl-tRNA(Glu) + Diphosphate + AMP (R05578, EC 6.1.1.17). Catalysed by glutamyl-tRNA synthetase: LT974_10915.
Cob(I)yrinate a,c diamide => Adenosyl cobyrinate a,c diamide. Cob(I)yrinate a,c diamide + ATP <=> Adenosyl cobyrinate a,c diamide + Triphosphate (R05220, EC 2.5.1.17). Catalysed by cob(I)alamin adenosyltransferase: LT974_11220; cob(I)alamin adenosyltransferase: LT974_11335.
Protoporphyrin => Magnesium protoporphyrin. ATP + Protoporphyrin + Magnesium cation + H2O <=> ADP + Orthophosphate + Magnesium protoporphyrin + 2 H+ (R03877, EC 6.6.1.1). Catalysed by magnesium chelatase subunit D: LT974_11295.
Fe2+ => Fe3+. Oxygen + 4 Fe2+ + 4 H+ <=> 4 Fe3+ + 2 H2O (R00078, EC 1.16.3.1). Catalysed by bacterioferritin: LT974_09140.
Heme => Heme O. Heme + H2O + trans,trans-Farnesyl diphosphate <=> Heme O + Diphosphate (R07411, EC 2.5.1.141). Catalysed by heme o synthase: cyoE (LT974_03190).
Heme O => Heme A. Heme O + H2O + 2 Acceptor <=> Heme A + 2 Reduced acceptor (R07412, EC 1.17.99.9). Catalysed by heme a synthase: LT974_11515.
Adenosyl cobinamide => Adenosyl cobyrinate hexaamide. Adenosyl cobyrinate hexaamide + (R)-1-Aminopropan-2-ol <=> Adenosyl cobinamide + H2O (R05226, EC 3.5.1.90). Catalysed by adenosylcobinamide hydrolase: LT974_11365.
Cob(I)alamin => Cobamide coenzyme. ATP + Cob(I)alamin <=> Triphosphate + Cobamide coenzyme (R01492, EC 2.5.1.17). Catalysed by cob(I)alamin adenosyltransferase: LT974_11220; cob(I)alamin adenosyltransferase: LT974_11335.
L-Threonine O-3-phosphate => D-1-Aminopropan-2-ol O-phosphate. L-Threonine O-3-phosphate <=> D-1-Aminopropan-2-ol O-phosphate + CO2 (R06530, EC 4.1.1.81). Catalysed by threonine-phosphate decarboxylase: cobD (LT974_11360).
Cobinamide => Adenosyl cobinamide. ATP + Cobinamide <=> Triphosphate + Adenosyl cobinamide (R07268, EC 2.5.1.17). Catalysed by cob(I)alamin adenosyltransferase: LT974_11220; cob(I)alamin adenosyltransferase: LT974_11335.

Modules complete in this genome:
Heme biosynthesis, archaea, siroheme => heme (M00847)
